Organism: Actinocatenispora comari. Proteins placed by automatic annotation (unreviewed entries).

Sub-pathway: S-adenosyl-L-methionine from L-methionine
Step 1 of 1: methionine adenosyltransferase (EC 2.5.1.6). Genes: metK (NUM_54800, A0A8J4AF77)
  L-methionine + ATP + H2O = S-adenosyl-L-methionine + phosphate + diphosphate [RHEA:21080]

Pathway: S-adenosyl-L-methionine biosynthesis (amino-acid biosynthesis) in Actinocatenispora comari.
